1986146.3 (emmamglass/ProbioticsAndWomensHealth): Terpenoid backbone biosynthesis
Organism: Desulfobulbus oralis
12 reactions and 12 genes.
The model file names no subsystems; reactions are grouped by the subsystem or pathway that their identifiers have in BiGG, VMH, KEGG or MetaCyc, so a group may be only a fragment of its pathway.
The model names genes by KEGG entries, such as deo:CAY53_11015. These are probably homologs, not this organism's own genes.

1. Cdp-Me Kinase, EC 2.7.1.148
   ATP + 4--cytidine5-diphospho-2-C-methyl-D-erythritol <-> ADP + 2-phospho-4--cytidine5-diphospho-2-C-methyl-D-erythritol + H+  (cytosol)
   Genes: deo:CAY53_11015

2. 1-Deoxy-D-xylulose-5-phosphate isomeroreductase, EC 1.1.1.267
   2-C-methyl-D-erythritol4-phosphate + NADP <-> NADPH + H+ + 1-deoxy-D-xylulose5-phosphate  (cytosol)
   Genes: deo:CAY53_10585 or psim:KR76_10670

3. (E)-4-hydroxy-3-methylbut-2-en-1-yl-diphosphate:oxidized ferredoxin, EC 1.17.7.1
   2-C-methyl-D-erythritol2-4-cyclodiphosphate + 2 H+ + 2 Reducedferredoxin <-> H2O + 1-Hydroxy-2-methyl-2-butenyl 4-diphosphate + 2 Oxidizedferredoxin  (cytosol)
   Genes: deo:CAY53_10570

4. (E)-4-hydroxy-3-methylbut-2-en-1-yl diphosphate reductase, EC 1.17.1.2
   1-Hydroxy-2-methyl-2-butenyl 4-diphosphate + NADH + H+ -> H2O + NAD + DMAPP  (cytosol)
   Genes: deo:CAY53_00630 or thep:DYI95_005535 or sth:STH1670

5. Isopentenylpyrophosphate Isomerase, EC 5.3.3.2
   Isopentenyldiphosphate <-> DMAPP  (cytosol)
   Genes: dbr:Deba_2887

6. (2E,6E)-farnesyl diphosphate synthetase, EC 2.5.1.1
   Isopentenyldiphosphate + DMAPP -> PPi + H+ + Geranyldiphosphate  (cytosol)
   Genes: deo:CAY53_00045

7. (2E,6E)-farnesyl diphosphate synthase, EC 2.5.1.10
   Geranyldiphosphate + Isopentenyldiphosphate -> PPi + H+ + Farnesyldiphosphate  (cytosol)
   Genes: deo:CAY53_00045

8. (2E,6E)-Farnesyl-Diphosphate:Isopentenyl-Diphosphate Farnesyltranstransferase (Adding 5 Isopentenyl Units), EC 2.5.1.90
   Farnesyldiphosphate + 5 Isopentenyldiphosphate -> Farnesylfarnesylgeraniol + 5 PPi + 5 H+  (cytosol)
   Genes: deo:CAY53_05670

9. Trans,Trans-Farnesyl-Diphosphate:Isopentenyl-Diphosphate Farnesyltranstransferase, EC 2.5.1.29
   Isopentenyldiphosphate + Farnesyldiphosphate -> PPi + H+ + Geranylgeranyl diphosphate  (cytosol)
   Genes: deo:CAY53_00045

10. (E)-4-hydroxy-3-methylbut-2-en-1-yl diphosphate reductase, EC 1.17.1.2
   NADPH + H+ + 1-Hydroxy-2-methyl-2-butenyl 4-diphosphate -> H2O + NADP + Isopentenyldiphosphate  (cytosol)
   Genes: deo:CAY53_00630 or thep:DYI95_005535 or sth:STH1670

11. Di-Trans,Poly-Cis-Decaprenyl-Diphosphate:Isopentenyl-Diphosphate, EC 2.5.1.31
   trans,trans,cis-Geranylgeranyl diphosphate + 7 Isopentenyldiphosphate -> 7 PPi + 7 H+ + Bactoprenyl diphosphate  (cytosol)
   Genes: deo:CAY53_10595

12. 2-C-methyl-D-erythritol 2,4-cyclodiphosphate synthase, EC 4.6.1.12
   CMP + 2-C-methyl-D-erythritol2-4-cyclodiphosphate -> 2-phospho-4--cytidine5-diphospho-2-C-methyl-D-erythritol  (cytosol)
   Genes: deo:CAY53_06755

Genes: deo:CAY53_11015, dbr:Deba_2887, deo:CAY53_10595, deo:CAY53_05670, deo:CAY53_10585, psim:KR76_10670, deo:CAY53_00630, thep:DYI95_005535, sth:STH1670, deo:CAY53_10570, deo:CAY53_06755, deo:CAY53_00045